A KEGG organism pathway
Organism: Kaistella haifensis (Prokaryotes > Bacteria > Bacteroidota > Kaistella)
Projected from a reference pathway through KEGG orthologs, so not all of it need apply to this organism.

Reaction sequence 1 (genes listed for only part of it):
1) Acetyl-CoA => Pyruvate. Reaction R01196 or R10866. No gene is listed for this step.
2) Pyruvate => Phosphoenolpyruvate. Reaction R00199 or R00206. No gene is listed for this step.
3) Phosphoenolpyruvate => Oxaloacetate. Orthophosphate + Oxaloacetate <=> H2O + Phosphoenolpyruvate + CO2 (R00345, EC 4.1.1.31). Catalysed by phosphoenolpyruvate carboxylase: EG338_12680.
4) Oxaloacetate => (S)-Malate. (S)-Malate + NAD+ <=> Oxaloacetate + NADH + H+ (R00342, EC 1.1.1.37). Catalysed by malate dehydrogenase: EG338_00325.
5) (S)-Malate <=> Fumarate. (S)-Malate <=> Fumarate + H2O (R01082, EC 4.2.1.2). Catalysed by fumarate hydratase, class I: EG338_04130; fumarate hydratase, class II: fumC (EG338_04140).
6) Fumarate <=> Succinate. Quinone + Succinate <=> Hydroquinone + Fumarate (R02164, EC 1.3.5.1). Catalysed by succinate dehydrogenase flavoprotein subunit: EG338_01525; succinate dehydrogenase iron-sulfur subunit: EG338_01520, EG338_07320; succinate dehydrogenase cytochrome b subunit: EG338_01530, EG338_07330.
7) Succinate => Succinyl-CoA. ATP + Succinate + CoA <=> ADP + Orthophosphate + Succinyl-CoA (R00405, EC 6.2.1.5). Catalysed by succinyl-CoA synthetase alpha subunit: sucD (EG338_06530); succinyl-CoA synthetase beta subunit: EG338_05595.
8) Succinyl-CoA => 2-Oxoglutarate. Reaction R01197. No gene is listed for this step.
9) 2-Oxoglutarate => Isocitrate. Isocitrate + NADP+ <=> 2-Oxoglutarate + CO2 + NADPH + H+ (R00267, EC 1.1.1.42). Catalysed by isocitrate dehydrogenase: EG338_10740.
10) Isocitrate => cis-Aconitate. Isocitrate <=> cis-Aconitate + H2O (R01900, EC 4.2.1.3). Catalysed by aconitate hydratase A / 2-methylisocitrate dehydratase: EG338_05025.
11) cis-Aconitate => Citrate. Citrate <=> cis-Aconitate + H2O (R01325, EC 4.2.1.3). Catalysed by aconitate hydratase A / 2-methylisocitrate dehydratase: EG338_05025.
12) Citrate => (3S)-Citryl-CoA. Reaction R01322. No gene is listed for this step.
13) (3S)-Citryl-CoA => Oxaloacetate + Acetyl-CoA. Reaction R00354. No gene is listed for this step.

Further reactions:
  Acetyl-CoA => Malonyl-CoA. ATP + Acetyl-CoA + HCO3- <=> ADP + Orthophosphate + Malonyl-CoA (R00742, EC 6.4.1.2). Catalysed by acetyl-CoA carboxylase, biotin carboxylase subunit: accC (EG338_01020); acetyl-CoA carboxylase carboxyl transferase subunit alpha: EG338_00985; acetyl-CoA carboxylase carboxyl transferase subunit beta: accD (EG338_03045); acetyl-CoA carboxylase biotin carboxyl carrier protein: accB (EG338_01025).
  (S)-Methylmalonyl-CoA => (R)-Methylmalonyl-CoA. (R)-Methylmalonyl-CoA <=> (S)-Methylmalonyl-CoA (R02765, EC 5.1.99.1). Catalysed by methylmalonyl-CoA/ethylmalonyl-CoA epimerase: mce (EG338_12175).
  (R)-Methylmalonyl-CoA <=> Succinyl-CoA (R00833, EC 5.4.99.2). Catalysed by methylmalonyl-CoA mutase: EG338_04115, EG338_10640.
  Acetoacetyl-CoA => Acetyl-CoA. 2 Acetyl-CoA <=> CoA + Acetoacetyl-CoA (R00238, EC 2.3.1.9). Catalysed by acetyl-CoA C-acetyltransferase: EG338_08510, EG338_10695.
  10-Formyltetrahydrofolate => 5,10-Methenyltetrahydrofolate. 5,10-Methenyltetrahydrofolate + H2O <=> 10-Formyltetrahydrofolate + H+ (R01655, EC 3.5.4.9). Catalysed by methylenetetrahydrofolate dehydrogenase (NADP+) / methenyltetrahydrofolate cyclohydrolase: EG338_04590.
  5,10-Methenyltetrahydrofolate => 5,10-Methylenetetrahydrofolate. 5,10-Methylenetetrahydrofolate + NADP+ <=> 5,10-Methenyltetrahydrofolate + NADPH (R01220, EC 1.5.1.5). Catalysed by methylenetetrahydrofolate dehydrogenase (NADP+) / methenyltetrahydrofolate cyclohydrolase: EG338_04590.
  5,10-Methylenetetrahydrofolate => 5-Methyltetrahydrofolate. 5-Methyltetrahydrofolate + NAD+ <=> 5,10-Methylenetetrahydrofolate + NADH + H+ (R07168, EC 1.5.1.54). Catalysed by methylenetetrahydrofolate reductase (NADH): metF (EG338_01860).
  Acetate => Acetyl-CoA. ATP + Acetate + CoA <=> AMP + Diphosphate + Acetyl-CoA (R00235, EC 6.2.1.1). Catalysed by acetyl-CoA synthetase: acs (EG338_10025).

The pathway described above: Carbon fixation pathways in prokaryotes - Kaistella haifensis
KEGG pathway khi00720
Class: Metabolism > Energy metabolism

Carbon fixation is an important pathway for autotrophs living in various environments. Plants and cyanobacteria fix CO2 as organic compounds using solar energy mainly by the reductive pentose phosphate cycle (also called Calvin cycle, Calvin-Benson cycle, or Calvin-Benson-Bassham cycle). There are, at least, five additional carbon fixation pathways known to exist in autotrophic bacteria and archaea, which differ in reducing compounds, energy source, and oxygen sensitivity of enzymes. (i) The reductive citric acid cycle (Arnon-Buchanan cycle) is found in microaerophiles and anaerobes, such as green sulfur bacteria. In one complete turn of this cycle, four molecules of CO2 are fixed by the enzymes that are sensitive to oxygen, resulting in the production of one molecule of oxaloacetate, which is itself an intermediate of the cycle. (ii) The reductive acetyl-CoA pathway (Wood-Ljungdahl pathway) is found in strictly anaerobic bacteria and archaea (Proteobacteria, Planctomycetes, Spirochaetes, and Euryarchaeota), some of which are methane-forming. A bifunctional enzyme, carbon monoxide dehydrogenase/acetyl-CoA synthase, catalyzes the reactions from CO2 to CO and from CO2 to a methyl group, and then to generate acetyl-CoA. (iii) The 3-hydroxypropionate bicycle is found in some green non-sulphur bacteria of the family Chloroflexaceae. In one complete turn of this bicycle, three molecules of bicarbonate are converted into one molecule of pyruvate. In addition, this bicycle provides the secondary benefit of useful intermediates for biosynthesis: acetyl-CoA, glyoxylate, and succinyl-CoA. (iv) The hydroxypropionate-hydroxybutyrate cycle is found in aerobic Crenarchaeota, Acidianus, Metallosphaera, and Sulfolobales. Some of the intermediates and the carboxylation reactions are the same as in the 3-hydroxypropionate bicycle. One complete turn of this cycle generates two molecules of acetyl-CoA, one of which is reutilized in the the cycle and the other is removed for cell material biosynthesis. (v) The dicarboxylate-hydroxybutyrate cycle was named after its intermediates: succinate (a kind of dicarboxylate) and hydroxybutyrate. This cycle has been found only in Ignicoccus hospitals, a strictly anaerobic hyperthermophilic archaea. Recent genome study suggests that this cycle may exist in Desulfurococcales (to which Ignicoccus belongs) and Thermoproteales (a taxon close to the origin of archaea). The first half of the cycle, from acetyl-CoA to succinate-CoA, corresponds to the reductive citric acid cycle and the latter half of the cycle, from succinate-CoA to two molecules of acetyl-CoA, corresponds to the hydroxypropionate-hydroxybutyrate cycle.
